L-glutamate biosynthesis via GLT pathway in Kluyveromyces dobzhanskii CBS 2104

Class: Amino-acid biosynthesis. Proteins placed by automatic annotation (unreviewed entries).

Sub-pathway: L-glutamate from 2-oxoglutarate and L-glutamine (NAD(+) route)
Step 1 of 1: glutamate synthase (NADH) (EC 1.4.1.14). Genes: KLDO_g3236 (A0A0A8L7E4)
  2 L-glutamate + NAD(+) = L-glutamine + 2-oxoglutarate + NADH + H(+) [RHEA:13753]
